A KEGG organism pathway
Organism: Streptomyces scabiei (Prokaryotes > Bacteria > Actinomycetota > Streptomyces)
Projected from a reference pathway through KEGG orthologs, so not all of it need apply to this organism.

[Genes]
- SCAB_44201: putative beta-galactosidase [K01190; EC 3.2.1.23]
- lacZ (SCAB_19471): beta-D-galactosidase [K01190; EC 3.2.1.23]
- SCAB_15561: putative beta-galatosidase [K01190; EC 3.2.1.23]
- SCAB_77501: putative beta-galactosidase [K01190; EC 3.2.1.23]
- SCAB_22721: putative family 2 glycosyl hydrolase [K01190; EC 3.2.1.23]
- SCAB_77511: putative glycosyl hydrolase [K01190; EC 3.2.1.23]
- SCAB_35251: putative secreted glycosylhydrolase [K12373; EC 3.2.1.52]
- hexA (SCAB_57911): beta-N-acetylhexosaminidase [K12373; EC 3.2.1.52]
- SCAB_56011: putative sugar hydrolase [K12373; EC 3.2.1.52]
- SCAB_15481: putative alpha-mannosidase [K01191; EC 3.2.1.24]
- SCAB_20931: putative beta-mannosidase [K01192; EC 3.2.1.25]
- SCAB_83321: putative glycosyl hydrolase [K01206; EC 3.2.1.51]
- SCAB_3851: putative exported fucosidase [K01206; EC 3.2.1.51]
- SCAB_6471: putative alpha-L-fucosidase [K01206; EC 3.2.1.51]
- SCAB_0631: putative glycosyl hydrolase [K01206; EC 3.2.1.51]
- SCAB_3671: putative glycosyl hydrolase [K01206; EC 3.2.1.51]
- SCAB_9591: putative alpha-L-fucosidase [K01206; EC 3.2.1.51]
- SCAB_79571: putative secreted protein [K15923; EC 3.2.1.51]
- SCAB_0581: conserved hypothetical protein [K15923; EC 3.2.1.51]
- SCAB_5761: conserved hypothetical protein [K15923; EC 3.2.1.51]

This pathway is Other glycan degradation - Streptomyces scabiei.
KEGG pathway scb00511
Class: Metabolism > Glycan biosynthesis and metabolism
